Coenzyme metabolism > chlorophyll metabolism > chlorophyll biosynthesis > protochlorophyllide oxidoreductase (POR) activities > light-dependent POR chaperone (CPP1)
Marchantia polymorpha, MapMan bin assignment (MapMan store resource 538)

Identifier: 7.13.1.4.2
Parent bin: Coenzyme metabolism > chlorophyll metabolism > chlorophyll biosynthesis > protochlorophyllide oxidoreductase (POR) activities

Genes assigned to this bin (1):
- mapoly0125s0036
